Organism: Antrihabitans stalactiti. Proteins placed by automatic annotation (unreviewed entries).

Sub-pathway: D-glyceraldehyde 3-phosphate and glycerone phosphate from D-glucose
Step 2 of 4: glucose-6-phosphate isomerase (EC 5.3.1.9). Genes: pgi (FGL95_16035, A0A848KJY7)
  alpha-D-glucose 6-phosphate = beta-D-fructose 6-phosphate [RHEA:11816]
Step 3 of 4: 6-phosphofructokinase (EC 2.7.1.11). Genes: FGL95_30860 (A0A848KVB0)
  beta-D-fructose 6-phosphate + ATP = beta-D-fructose 1,6-bisphosphate + ADP + H(+) [RHEA:16109]
Step 3 of 4: 6-phosphofructokinase (EC 2.7.1.11); tagatose-6-phosphate kinase (EC 2.7.1.144). Genes: pfkA (FGL95_05115, A0A848KEK3)
  beta-D-fructose 6-phosphate + ATP = beta-D-fructose 1,6-bisphosphate + ADP + H(+) [RHEA:16109]
  D-tagatofuranose 6-phosphate + ATP = D-tagatofuranose 1,6-bisphosphate + ADP + H(+) [RHEA:12420]
Step 4 of 4: fructose-bisphosphate aldolase (EC 4.1.2.13). Genes: fbaA (FGL95_24310, A0A848KPF3)
  beta-D-fructose 1,6-bisphosphate = D-glyceraldehyde 3-phosphate + dihydroxyacetone phosphate [RHEA:14729]

Sub-pathway: D-glyceraldehyde 3-phosphate from glycerone phosphate
Step 1 of 1: triose-phosphate isomerase (EC 5.3.1.1). Genes: tpiA (FGL95_00640, A0A848K4K2)
  D-glyceraldehyde 3-phosphate = dihydroxyacetone phosphate [RHEA:18585]

Sub-pathway: pyruvate from D-glyceraldehyde 3-phosphate
Step 2 of 5: phosphoglycerate kinase (EC 2.7.2.3). Genes: pgk (FGL95_00645, A0A848KA34)
  (2R)-3-phosphoglycerate + ATP = (2R)-3-phospho-glyceroyl phosphate + ADP [RHEA:14801]
Step 3 of 5: phosphoglycerate mutase (2,3-diphosphoglycerate-dependent) (EC 5.4.2.11); phosphoglycerate mutase (2,3-diphosphoglycerate-independent) (EC 5.4.2.12). Genes: gpmA (FGL95_23330, A0A848KLW5)
  (2R)-2-phosphoglycerate = (2R)-3-phosphoglycerate [RHEA:15901]
Step 4 of 5: phosphopyruvate hydratase (EC 4.2.1.11). Genes: eno (FGL95_16700, A0A848KEF0)
  (2R)-2-phosphoglycerate = phosphoenolpyruvate + H2O [RHEA:10164]
Step 5 of 5: pyruvate kinase (EC 2.7.1.40). Genes: pyk (FGL95_08020, A0A848KBS9)
  pyruvate + ATP = phosphoenolpyruvate + ADP + H(+) [RHEA:18157]

Pathway: glycolysis (carbohydrate degradation) in Antrihabitans stalactiti.
